MapMan bin: Amino acid metabolism > biosynthesis > glutamate family > histidine > histidinol-phosphate phosphatase
Species: Tripterygium wilfordii
Database: MapMan bin assignment (PLAZA 5.0)
Identifier: 4.1.1.2.8
Parent bin: Amino acid metabolism > biosynthesis > glutamate family > histidine

Genes assigned to this bin (7):
TWI31G1285, TWI34G1838, TWI75G0248, TWI77G0152, TWI77G0224, TWI77G0506, TWI77G0992
